Carbapenem biosynthesis - Campylobacter hominis
KEGG pathway cha00332
Organism: Campylobacter hominis (Prokaryotes > Bacteria > Campylobacterota > Campylobacter)
Genes are placed on KEGG's reference pathway by orthology. The organism may not use every step.
Class: Metabolism > Biosynthesis of other secondary metabolites

Reactions
L-Glutamate => L-Glutamyl 5-phosphate. ATP + L-Glutamate <=> ADP + L-Glutamyl 5-phosphate (R00239, EC 2.7.2.11). Catalysed by glutamate 5-kinase: proB (CHAB381_0677).
L-Glutamyl 5-phosphate => L-Glutamate 5-semialdehyde. L-Glutamate 5-semialdehyde + Orthophosphate + NADP+ <=> L-Glutamyl 5-phosphate + NADPH + H+ (R03313, EC 1.2.1.41). Catalysed by glutamate-5-semialdehyde dehydrogenase: proA (CHAB381_1319).
